Pyridoxal 5'-phosphate biosynthesis in Nocardia aurantia

Class: Cofactor biosynthesis. Proteins placed by automatic annotation (unreviewed entries).

Member: pyridoxal 5'-phosphate synthase (glutamine hydrolyzing) (EC 4.3.3.6). Genes: pdxS (NRB56_45420, A0A7K0DT55)
  aldehydo-D-ribose 5-phosphate + D-glyceraldehyde 3-phosphate + L-glutamine = pyridoxal 5'-phosphate + L-glutamate + phosphate + 3 H2O + H(+) [RHEA:31507]
Member: pyridoxal 5'-phosphate synthase (glutamine hydrolyzing) (EC 4.3.3.6); glutaminase (EC 3.5.1.2). Genes: pdxT (NRB56_45460, A0A7K0DTV3)
  aldehydo-D-ribose 5-phosphate + D-glyceraldehyde 3-phosphate + L-glutamine = pyridoxal 5'-phosphate + L-glutamate + phosphate + 3 H2O + H(+) [RHEA:31507]
  L-glutamine + H2O = L-glutamate + NH4(+) [RHEA:15889]
